Dimethylallyl diphosphate biosynthesis in Aphanothece sacrum FPU1

Class: Isoprenoid biosynthesis. Proteins placed by automatic annotation (unreviewed entries).

Sub-pathway: dimethylallyl diphosphate from (2E)-4-hydroxy-3-methylbutenyl diphosphate
Step 1 of 1: 4-hydroxy-3-methylbut-2-enyl diphosphate reductase (EC 1.17.7.4). Genes: ispH (AsFPU1_4060, A0A401IMY7)
  dimethylallyl diphosphate + 2 oxidized [2Fe-2S]-[ferredoxin] + H2O = (2E)-4-hydroxy-3-methylbut-2-enyl diphosphate + 2 reduced [2Fe-2S]-[ferredoxin] + 2 H(+) [RHEA:24825]
  isopentenyl diphosphate + 2 oxidized [2Fe-2S]-[ferredoxin] + H2O = (2E)-4-hydroxy-3-methylbut-2-enyl diphosphate + 2 reduced [2Fe-2S]-[ferredoxin] + 2 H(+) [RHEA:24488]
